Organism: Aeropyrum pernix K1, genome GCF_000011125.1 (Crenarchaeota); 3 of 6 orthologous groups of one pathway present.

- PpsA, Phosphoenolpyruvate synthase/pyruvate phosphate dikinase (COG0574; EC 2.7.9.1;EC 2.7.9.2): APE_RS00080 (WP_148678816.1, 628 aa), APE_RS00085 (WP_148678817.1, 195 aa), APE_RS02370 (WP_010865881.1, 820 aa), APE_RS08950 (WP_275449979.1, 65 aa), APE_RS08955 (WP_010866472.1, 30 aa)
- PckA, Phosphoenolpyruvate carboxykinase, ATP-dependent (COG1866; EC 4.1.1.49): APE_RS00095 (WP_010865442.1, 489 aa)
- SuhB, Archaeal fructose-1,6-bisphosphatase (COG0483; EC 3.1.3.11): APE_RS06020 (WP_010866600.1, 267 aa)
Not found in this genome: PckG (COG1274), Fbp (COG0158), FbpC (COG3855)

Pathway or system: Gluconeogenesis.
